Biosynthesis of unsaturated fatty acids - Solicola gregarius
KEGG pathway sgrg01040
Organism: Solicola gregarius (Prokaryotes > Bacteria > Actinomycetota > Solicola)
Genes are placed on KEGG's reference pathway by orthology. The organism may not use every step.
Class: Metabolism > Lipid metabolism

[Reactions]
  (6Z,9Z,12Z,15Z,18Z,21Z)-Tetracosahexaenoyl-CoA => (2E,6Z,9Z,12Z,15Z,18Z,21Z)-Tetracosaheptaenoyl-CoA. (6Z,9Z,12Z,15Z,18Z,21Z)-Tetracosahexaenoyl-CoA + Oxygen <=> (2E,6Z,9Z,12Z,15Z,18Z,21Z)-Tetracosaheptaenoyl-CoA + Hydrogen peroxide (R07934, EC 1.3.3.6). Catalysed by acyl-CoA oxidase: L0C25_08210.
  (6Z,9Z,12Z,15Z,18Z)-Tetracosapentaenoyl-CoA => (2E,6Z,9Z,12Z,15Z,18Z)-Tetracosahexaenoyl-CoA. (6Z,9Z,12Z,15Z,18Z)-Tetracosapentaenoyl-CoA + Oxygen <=> (2E,6Z,9Z,12Z,15Z,18Z)-Tetracosahexaenoyl-CoA + Hydrogen peroxide (R07950, EC 1.3.3.6). Catalysed by acyl-CoA oxidase: L0C25_08210.
  Palmitoyl-CoA => Hexadecanoic acid. Palmitoyl-CoA + H2O <=> CoA + Hexadecanoic acid (R01274, EC 3.1.2.20). Catalysed by acyl-CoA thioesterase II: L0C25_20440.
  Stearoyl-CoA => Oleoyl-CoA. Stearoyl-CoA + 2 Ferrocytochrome b5 + Oxygen + 2 H+ <=> Oleoyl-CoA + 2 Ferricytochrome b5 + 2 H2O (R02222, EC 1.14.19.1). Catalysed by stearoyl-CoA desaturase (Delta-9 desaturase): L0C25_05700.
  Links Stearoyl-CoA and Oleoyl-CoA. Stearoyl-CoA + NADPH + H+ + Oxygen <=> Oleoyl-CoA + NADP+ + 2 H2O (R12048, EC 1.14.19.-). Catalysed by NADPH-dependent stearoyl-CoA 9-desaturase: L0C25_00265; stearoyl-CoA 9-desaturase NADPH oxidoreductase: L0C25_00260.
  Palmitoyl-CoA => Palmitoleoyl-CoA. Palmitoyl-CoA + 2 Ferrocytochrome b5 + Oxygen + 2 H+ <=> Palmitoleoyl-CoA + 2 Ferricytochrome b5 + 2 H2O (R12173, EC 1.14.19.1). Catalysed by stearoyl-CoA desaturase (Delta-9 desaturase): L0C25_05700.
